EMBL GEMs Desulfamplus magnetovallimortis: Reactions with no subsystem
Organism: Desulfamplus magnetovallimortis
16 reactions and 20 genes.

1. Alcohol dehydrogenase (propanol) (ALCD3), EC 1.1.1.202
   NAD+ + 1-Propanol <-> H+ + NADH + Propanal  (cytosol)
   Genes: WP_080798789.1 or WP_080807855.1

2. Arsenate reductase (thioredoxin) (ASR2), EC 1.20.4.4
   Arsenate + Reduced thioredoxin -> Arsenite + H2O + Oxidized thioredoxin  (cytosol)
   Genes: WP_087881738.1

3. 3 hydroxyacyl CoA dehydratase  3 hydroxydodecanoyl CoA (ECOAH5_2)
   (S)-3-Hydroxydodecanoyl-CoA <-> H2O + Trans Dodec 2 enoyl CoA  (cytosol)
   Genes: WP_080804354.1 or WP_080804778.1

4. NAD(P)H-flavin oxidoreductase (FLDO), EC 1.5.1.39
   Reduced FMN + NADP+ -> FMN + H+ + NADPH  (cytosol)
   Genes: WP_080802538.1

5. 3 hydroxyacyl CoA dehydrogenase  acetoacetyl CoA (HACD1_2)
   Acetoacetyl-CoA + H+ + NADH <-> NAD+ + S 3 Hydroxybutyryl CoA  (cytosol)
   Genes: WP_080801806.1 or WP_080804985.1

6. 3 hydroxyacyl CoA dehydratase  3 hydroxybutanoyl CoA (ECOAH1_2)
   S 3 Hydroxybutyryl CoA <-> Crotonoyl-CoA + H2O  (cytosol)
   Genes: WP_080804354.1 or WP_080804778.1

7. IMP cyclohydrolase (ICH), EC 3.5.4.10
   5-Formamido-1-(5-phospho-D-ribosyl)imidazole-4-carboxamide -> H2O + IMP  (cytosol)
   Genes: WP_080797982.1

8. Acetohydroxy acid isomeroreductase (KARA1i), EC 1.1.1.86
   (S)-2-Acetolactate + H+ + NADPH -> (R)-2,3-Dihydroxy-3-methylbutanoate + NADP+  (cytosol)
   Genes: WP_080806436.1

9. NADH oxidase (NOX), EC 1.6.3.3
   H+ + NADH + O2 -> Hydrogen peroxide + NAD+  (cytosol)
   Genes: WP_080801297.1 and WP_080807507.1

10. Phosphoglycerate kinase (PGK_1)
   3-Phospho-D-glyceroyl phosphate + ADP <-> 3-Phospho-D-glycerate + ATP  (cytosol)
   Genes: WP_080804257.1

11. Acetaldehyde:ferredoxin oxidoreductase (AOR_CL)
   Acetaldehyde + H2O + Ferredoxin (oxidized form 4:2) -> Acetate + 3 H+ + Ferredoxin (reduced form 4:2)  (cytosol)
   Genes: WP_087881831.1

12. Ferredoxin : nadp reductase (FRNDPR2r_1)
   H+ + NADH + 2 NADP+ + Ferredoxin (reduced form 4:2) -> NAD+ + 2 NADPH + Ferredoxin (oxidized form 4:2)  (cytosol)
   Genes: WP_080807057.1

13. Oxygen Independent coproporphyrinogen-III oxidase (CPPPGOAN2_1)
   2 S-Adenosyl-L-methionine + Coproporphyrinogen III + 2 NADPH + 2 Ferredoxin (oxidized form 4:2) -> 2 CO2 + 2 5'-Deoxyadenosine + 2 H+ + 2 L-Methionine + 2 NADP+ + Protoporphyrinogen IX + 2 Ferredoxin (reduced form 4:2)  (cytosol)
   Genes: WP_080798876.1

14. Nitrogenase (NIT1b_1)
   16 ATP + 16 H2O + 4 Ferredoxin (reduced form 4:2) + Nitrogen -> 16 ADP + 6 H+ + H2 + 2 Ammonium + 16 Phosphate + 4 Ferredoxin (oxidized form 4:2)  (cytosol)
   Genes: WP_080800660.1 and WP_080800671.1 and WP_087881721.1

15. Pyruvate synthase (POR_2)
   CoA + Pyruvate + Ferredoxin (oxidized form 4:2) <-> Acetyl-CoA + CO2 + H+ + Ferredoxin (reduced form 4:2)  (cytosol)
   Genes: WP_080801440.1

16. Biomass reaction (Growth)
   0.000215957 10-Formyltetrahydrofolate + 0.497466 L-Alanine + 0.000215957 S-Adenosyl-L-methionine + 0.286451 L-Arginine + 0.233442 L-Asparagine + 0.233442 L-Aspartate + 52.4155 ATP + 0.00504062 Calcium + 0.00504062 Chloride + 0.000557809 CoA + 9.68419e-05 Co2+ + 0.129292 CTP + 0.000686609 Cu2+ + 0.0886878 L-Cysteine + 0.0253397 DATP + 0.0261638 DCTP + 0.0261638 DGTP + 0.0253397 DTTP + 0.000215957 FAD + 0.00650293 Fe2+ + 0.00756142 Fe3+ + 0.254849 L-Glutamine + 0.254849 L-Glutamate + 0.59329 Glycine + 0.208303 GTP + 47.0666 H2O + 0.0917461 L-Histidine + 0.281354 L-Isoleucine + 0.189029 Potassium + 0.436303 L-Leucine + 0.332324 L-Lysine + 0.148832 L-Methionine + 0.00840103 Magnesium + 0.000215957 5,10-Methylenetetrahydrofolate + 0.000669178 Mn2+ + 9.68419e-05 Menaquinol 8 + 0.00177318 NAD+ + 0.000432883 NADP+ + 0.179414 L-Phenylalanine + 0.214074 L-Proline + 0.000215957 Pyridoxal 5'-phosphate + 0.000215957 Riboflavin + 0.208977 L-Serine + 0.004201 Sulfate + 0.000215957 5,6,7,8-Tetrahydrofolate + 0.000215957 Thiamine diphosphate + 0.245675 L-Threonine + 0.0550478 L-Tryptophan + 0.133541 L-Tyrosine + 0.0968419 Undecaprenyl-diphospho-N-acetylmuramoyl-(N-acetylglucosamine)-L-ala-D-glu-meso-2,6-diaminopimeloyl-D-ala-D-ala + 0.139553 UTP + 0.409798 L-Valine + 0.000330231 Zinc -> 52.2462 ADP + 52.2462 H+ + 52.242 Phosphate + 0.749462 Diphosphate  (cytosol)

Genes: WP_080798789.1, WP_080807855.1, WP_087881831.1, WP_087881738.1, WP_080798876.1, WP_080804354.1, WP_080804778.1, WP_080802538.1, WP_080807057.1, WP_080801806.1, WP_080804985.1, WP_080797982.1, WP_080806436.1, WP_080800660.1, WP_080800671.1, WP_087881721.1, WP_080801297.1, WP_080807507.1, WP_080804257.1, WP_080801440.1